A KEGG organism pathway
Organism: Antiquaquibacter oligotrophicus (Prokaryotes > Bacteria > Actinomycetota > Antiquaquibacter)
The steps and any description are KEGG's general ones. This genome's genes are matched to them by orthology.

Reaction sequence 1
Step 1: Pantothenate => D-4'-Phosphopantothenate. ATP + Pantothenate <=> ADP + D-4'-Phosphopantothenate (R03018, EC 2.7.1.33). Catalysed by type I pantothenate kinase: coaA (LH407_05395).
Step 2: D-4'-Phosphopantothenate => (R)-4'-Phosphopantothenoyl-L-cysteine. CTP + D-4'-Phosphopantothenate + L-Cysteine <=> CMP + Diphosphate + (R)-4'-Phosphopantothenoyl-L-cysteine (R04231, EC 6.3.2.5). Catalysed by phosphopantothenoylcysteine decarboxylase / phosphopantothenate---cysteine ligase: coaBC (LH407_00220).
Step 3: (R)-4'-Phosphopantothenoyl-L-cysteine => Pantetheine 4'-phosphate. (R)-4'-Phosphopantothenoyl-L-cysteine <=> Pantetheine 4'-phosphate + CO2 (R03269, EC 4.1.1.36). Catalysed by phosphopantothenoylcysteine decarboxylase / phosphopantothenate---cysteine ligase: coaBC.
Step 4: Pantetheine 4'-phosphate <=> Dephospho-CoA. ATP + Pantetheine 4'-phosphate <=> Diphosphate + Dephospho-CoA (R03035, EC 2.7.7.3). Catalysed by pantetheine-phosphate adenylyltransferase: coaD (LH407_11810).
Step 5: Dephospho-CoA => CoA. ATP + Dephospho-CoA <=> ADP + CoA (R00130, EC 2.7.1.24). Catalysed by dephospho-CoA kinase: coaE (LH407_00385).

Reaction sequence 2 (genes listed for only part of it)
Step 1: L-Valine <=> 3-Methyl-2-oxobutanoic acid. L-Valine + 2-Oxoglutarate <=> 3-Methyl-2-oxobutanoic acid + L-Glutamate (R01214, EC 2.6.1.42). Catalysed by branched-chain amino acid aminotransferase: LH407_11565.
Step 2: 3-Methyl-2-oxobutanoic acid => 2-Dehydropantoate. 5,10-Methylenetetrahydrofolate + 3-Methyl-2-oxobutanoic acid + H2O <=> Tetrahydrofolate + 2-Dehydropantoate (R01226, EC 2.1.2.11). Catalysed by 3-methyl-2-oxobutanoate hydroxymethyltransferase: panB (LH407_13940).
Step 3: 2-Dehydropantoate <=> (R)-Pantoate. (R)-Pantoate + NADP+ <=> 2-Dehydropantoate + NADPH + H+ (R02472, EC 1.1.1.169). Catalysed by 2-dehydropantoate 2-reductase: LH407_02075.
Step 4: New starting compound: L-Aspartate => beta-Alanine. Reaction R00489. No gene is listed for this step.
Step 5: (R)-Pantoate + beta-Alanine => Pantothenate. ATP + (R)-Pantoate + beta-Alanine <=> AMP + Diphosphate + Pantothenate (R02473, EC 6.3.2.1). Catalysed by pantoate--beta-alanine ligase: panC (LH407_05955).

Further reactions
- 3-Aminopropanal => beta-Alanine. 3-Aminopropanal + NAD+ + H2O <=> beta-Alanine + NADH + H+ (R00904, EC 1.2.1.3). Catalysed by aldehyde dehydrogenase (NAD+): LH407_02035.
- CoA + Apo-[acyl-carrier protein] => Acyl-carrier protein + Adenosine 3',5'-bisphosphate. CoA + Apo-[acyl-carrier protein] <=> Adenosine 3',5'-bisphosphate + Acyl-carrier protein (R01625, EC 2.7.8.7). Catalysed by holo-[acyl-carrier protein] synthase: LH407_05385.
- Pyruvate => (S)-2-Acetolactate. (S)-2-Acetolactate + CO2 <=> 2 Pyruvate (R00226, EC 2.2.1.6). Catalysed by acetolactate synthase I/II/III large subunit: LH407_11180; acetolactate synthase I/III small subunit: ilvN (LH407_11185).
- (S)-2-Acetolactate => (R)-2,3-Dihydroxy-3-methylbutanoate. (R)-2,3-Dihydroxy-3-methylbutanoate + NADP+ <=> (S)-2-Acetolactate + NADPH + H+ (R04439, EC 1.1.1.86). Catalysed by ketol-acid reductoisomerase: ilvC (LH407_11190).
- (R)-2,3-Dihydroxy-3-methylbutanoate => 3-Methyl-2-oxobutanoic acid. (R)-2,3-Dihydroxy-3-methylbutanoate <=> 3-Methyl-2-oxobutanoic acid + H2O (R04441, EC 4.2.1.9). Catalysed by dihydroxy-acid dehydratase: ilvD (LH407_11175).
- 5,6-Dihydrouracil => 3-Ureidopropionate. 5,6-Dihydrouracil + H2O <=> 3-Ureidopropionate (R02269, EC 3.5.2.2). Catalysed by dihydropyrimidinase: hydA (LH407_11885).
- 3-Ureidopropionate => beta-Alanine. 3-Ureidopropionate + H2O <=> beta-Alanine + CO2 + Ammonia (R00905, EC 3.5.1.6). Catalysed by beta-ureidopropionase: LH407_11880.
- Pantetheine => Pantetheine 4'-phosphate. ATP + Pantetheine <=> ADP + Pantetheine 4'-phosphate (R02971, EC 2.7.1.33). Catalysed by type I pantothenate kinase: coaA.
- N-((R)-Pantothenoyl)-L-cysteine => (R)-4'-Phosphopantothenoyl-L-cysteine. ATP + N-((R)-Pantothenoyl)-L-cysteine <=> ADP + (R)-4'-Phosphopantothenoyl-L-cysteine (R04391, EC 2.7.1.33). Catalysed by type I pantothenate kinase: coaA.

The pathway described above: Pantothenate and CoA biosynthesis - Antiquaquibacter oligotrophicus
KEGG pathway aog00770
Class: Metabolism > Metabolism of cofactors and vitamins

Modules complete in this genome
- Valine/isoleucine biosynthesis, pyruvate => valine / 2-oxobutanoate => isoleucine (M00019)
- Coenzyme A biosynthesis, pantothenate => CoA (M00120)
